Protein glycosylation in Musa acuminata AAA Group

Class: Protein modification. Proteins placed by automatic annotation (unreviewed entries).

Member: alpha-1,6-mannosyl-glycoprotein 2-beta-N-acetylglucosaminyltransferase (EC 2.4.1.143). Genes: J9S573
  an N(4)-{beta-D-GlcNAc-(1->2)-alpha-D-Man-(1->3)-[alpha-D-Man-(1->6)]-beta-D-Man-(1->4)-beta-D-GlcNAc-(1->4)-beta-D-GlcNAc}-L-asparaginyl-[protein] + UDP-N-acetyl-alpha-D-glucosamine = N(4)-{beta-D-GlcNAc-(1->2)-alpha-D-Man-(1->3)-[beta-D-GlcNAc-(1->2)-alpha-D-Man-(1->6)]-beta-D-Man-(1->4)-beta-D-GlcNAc-(1->4)-beta-D-GlcNAc}-L-asparaginyl-[protein] + UDP + H(+) [RHEA:12941]
Other members. Genes: J9RSG5, J9RWI5
